Organism: Humulus lupulus
Source: PlantRegMap
Method: promoter scan with the factor's binding motif, no further support

Genes with the motif in their promoter (206):
HL.SW.v1.0.G000140, HL.SW.v1.0.G000205, HL.SW.v1.0.G000375, HL.SW.v1.0.G000490, HL.SW.v1.0.G000949, HL.SW.v1.0.G001227, HL.SW.v1.0.G001293, HL.SW.v1.0.G001411, HL.SW.v1.0.G001576, HL.SW.v1.0.G001815, HL.SW.v1.0.G001972, HL.SW.v1.0.G002186, HL.SW.v1.0.G002367, HL.SW.v1.0.G002631, HL.SW.v1.0.G002728, HL.SW.v1.0.G002936, HL.SW.v1.0.G003486, HL.SW.v1.0.G003693, HL.SW.v1.0.G003694, HL.SW.v1.0.G003786, HL.SW.v1.0.G004352, HL.SW.v1.0.G004366, HL.SW.v1.0.G005062, HL.SW.v1.0.G005078, HL.SW.v1.0.G005091,
HL.SW.v1.0.G005599, HL.SW.v1.0.G005660, HL.SW.v1.0.G005691, HL.SW.v1.0.G005745, HL.SW.v1.0.G005755, HL.SW.v1.0.G006049, HL.SW.v1.0.G006169, HL.SW.v1.0.G007085, HL.SW.v1.0.G008356, HL.SW.v1.0.G008475, HL.SW.v1.0.G008699, HL.SW.v1.0.G008707, HL.SW.v1.0.G008708, HL.SW.v1.0.G009140, HL.SW.v1.0.G009151, HL.SW.v1.0.G010018, HL.SW.v1.0.G010131, HL.SW.v1.0.G010153, HL.SW.v1.0.G010342, HL.SW.v1.0.G011292, HL.SW.v1.0.G011491, HL.SW.v1.0.G011603, HL.SW.v1.0.G011799, HL.SW.v1.0.G011868, HL.SW.v1.0.G012340,
HL.SW.v1.0.G012540, HL.SW.v1.0.G012846, HL.SW.v1.0.G013261, HL.SW.v1.0.G013373, HL.SW.v1.0.G013380, HL.SW.v1.0.G013740, HL.SW.v1.0.G013871, HL.SW.v1.0.G014160, HL.SW.v1.0.G014188, HL.SW.v1.0.G014579, HL.SW.v1.0.G014843, HL.SW.v1.0.G014863, HL.SW.v1.0.G014980, HL.SW.v1.0.G015072, HL.SW.v1.0.G015137, HL.SW.v1.0.G015480, HL.SW.v1.0.G015691, HL.SW.v1.0.G015913, HL.SW.v1.0.G015938, HL.SW.v1.0.G015974, HL.SW.v1.0.G016072, HL.SW.v1.0.G016080, HL.SW.v1.0.G016160, HL.SW.v1.0.G016727, HL.SW.v1.0.G016936,
HL.SW.v1.0.G016992, HL.SW.v1.0.G017012, HL.SW.v1.0.G017334, HL.SW.v1.0.G018026, HL.SW.v1.0.G018761, HL.SW.v1.0.G019159, HL.SW.v1.0.G019403, HL.SW.v1.0.G019468, HL.SW.v1.0.G019524, HL.SW.v1.0.G019604, HL.SW.v1.0.G019672, HL.SW.v1.0.G019860, HL.SW.v1.0.G020050, HL.SW.v1.0.G020199, HL.SW.v1.0.G020211, HL.SW.v1.0.G020259, HL.SW.v1.0.G020393, HL.SW.v1.0.G020517, HL.SW.v1.0.G020835, HL.SW.v1.0.G021015, HL.SW.v1.0.G021092, HL.SW.v1.0.G021367, HL.SW.v1.0.G021622, HL.SW.v1.0.G021664, HL.SW.v1.0.G021799,
HL.SW.v1.0.G021991, HL.SW.v1.0.G022019, HL.SW.v1.0.G023242, HL.SW.v1.0.G023432, HL.SW.v1.0.G023578, HL.SW.v1.0.G023891, HL.SW.v1.0.G023994, HL.SW.v1.0.G024756, HL.SW.v1.0.G025032, HL.SW.v1.0.G025147, HL.SW.v1.0.G026197, HL.SW.v1.0.G026228, HL.SW.v1.0.G026638, HL.SW.v1.0.G026670, HL.SW.v1.0.G026847, HL.SW.v1.0.G026972, HL.SW.v1.0.G027209, HL.SW.v1.0.G027844, HL.SW.v1.0.G028128, HL.SW.v1.0.G028221, HL.SW.v1.0.G028237, HL.SW.v1.0.G028803, HL.SW.v1.0.G029071, HL.SW.v1.0.G029622, HL.SW.v1.0.G029729,
HL.SW.v1.0.G029925, HL.SW.v1.0.G030113, HL.SW.v1.0.G030446, HL.SW.v1.0.G030508, HL.SW.v1.0.G030703, HL.SW.v1.0.G030772, HL.SW.v1.0.G031063, HL.SW.v1.0.G031065, HL.SW.v1.0.G031356, HL.SW.v1.0.G031632, HL.SW.v1.0.G032070, HL.SW.v1.0.G032116, HL.SW.v1.0.G032162, HL.SW.v1.0.G032259, HL.SW.v1.0.G032381, HL.SW.v1.0.G032592, HL.SW.v1.0.G032775, HL.SW.v1.0.G032831, HL.SW.v1.0.G032944, HL.SW.v1.0.G032977, HL.SW.v1.0.G033220, HL.SW.v1.0.G033313, HL.SW.v1.0.G033453, HL.SW.v1.0.G033563, HL.SW.v1.0.G034325,
HL.SW.v1.0.G034738, HL.SW.v1.0.G034885, HL.SW.v1.0.G034996, HL.SW.v1.0.G035009, HL.SW.v1.0.G035028, HL.SW.v1.0.G035386, HL.SW.v1.0.G035546, HL.SW.v1.0.G035846, HL.SW.v1.0.G035870, HL.SW.v1.0.G036494, HL.SW.v1.0.G036746, HL.SW.v1.0.G037047, HL.SW.v1.0.G037557, HL.SW.v1.0.G038196, HL.SW.v1.0.G038253, HL.SW.v1.0.G038469, HL.SW.v1.0.G038647, HL.SW.v1.0.G038718, HL.SW.v1.0.G039304, HL.SW.v1.0.G039438, HL.SW.v1.0.G039735, HL.SW.v1.0.G039874, HL.SW.v1.0.G040530, HL.SW.v1.0.G040622, HL.SW.v1.0.G040627,
HL.SW.v1.0.G041224, HL.SW.v1.0.G041256, HL.SW.v1.0.G041362, HL.SW.v1.0.G041690, HL.SW.v1.0.G041710, HL.SW.v1.0.G041777, HL.SW.v1.0.G042062, HL.SW.v1.0.G042374, HL.SW.v1.0.G042422, HL.SW.v1.0.G042582, HL.SW.v1.0.G042762, HL.SW.v1.0.G042975, HL.SW.v1.0.G043151, HL.SW.v1.0.G043152, HL.SW.v1.0.G043531, HL.SW.v1.0.G043902, HL.SW.v1.0.G044037, HL.SW.v1.0.G044038, HL.SW.v1.0.G044260, HL.SW.v1.0.G044437, HL.SW.v1.0.G044451, HL.SW.v1.0.G044881, HL.SW.v1.0.G044977, HL.SW.v1.0.G045045, HL.SW.v1.0.G045162,
HL.SW.v1.0.G045298, HL.SW.v1.0.G045879, HL.SW.v1.0.G045943, HL.SW.v1.0.G046276, HL.SW.v1.0.G046435, HL.SW.v1.0.G046501

Regulon: HL.SW.v1.0.G010018 targets
